Peptidoglycan biosynthesis in Pedobacter nyackensis

Class: Cell wall biogenesis. Proteins placed by automatic annotation (unreviewed entries).

Member: D-alanine--D-alanine ligase (EC 6.3.2.4). Genes: ddl (SAMN04488101_108134, A0A1W2DUN0)
  2 D-alanine + ATP = D-alanyl-D-alanine + ADP + phosphate + H(+) [RHEA:11224]
Member: UDP-N-acetylmuramate dehydrogenase (EC 1.3.1.98). Genes: murB (SAMN04488101_103226, A0A1W2CA37)
  UDP-N-acetyl-alpha-D-muramate + NADP(+) = UDP-N-acetyl-3-O-(1-carboxyvinyl)-alpha-D-glucosamine + NADPH + H(+) [RHEA:12248]
Member: glutamate racemase (EC 5.1.1.3). Genes: murI (SAMN04488101_11192, A0A1W2EBU8)
  L-glutamate = D-glutamate [RHEA:12813]
Member: UDP-N-acetylmuramoyl-L-alanine--D-glutamate ligase (EC 6.3.2.9). Genes: murD (SAMN04488101_107242, A0A1W2DNL6)
  UDP-N-acetyl-alpha-D-muramoyl-L-alanine + D-glutamate + ATP = UDP-N-acetyl-alpha-D-muramoyl-L-alanyl-D-glutamate + ADP + phosphate + H(+) [RHEA:16429]
Member: UDP-N-acetylglucosamine 1-carboxyvinyltransferase (EC 2.5.1.7). Genes: murA (SAMN04488101_101533, A0A1W2AF13)
  phosphoenolpyruvate + UDP-N-acetyl-alpha-D-glucosamine = UDP-N-acetyl-3-O-(1-carboxyvinyl)-alpha-D-glucosamine + phosphate [RHEA:18681]
Member: UDP-N-acetylmuramate--L-alanine ligase (EC 6.3.2.8). Genes: murC (SAMN04488101_107239, A0A1W2DNS6)
  UDP-N-acetyl-alpha-D-muramate + L-alanine + ATP = UDP-N-acetyl-alpha-D-muramoyl-L-alanine + ADP + phosphate + H(+) [RHEA:23372]
Member: UDP-N-acetylmuramoyl-L-alanyl-D-glutamate--2,6-diaminopimelate ligase (EC 6.3.2.13). Genes: murE (SAMN04488101_107244, A0A1W2DNR8)
  UDP-N-acetyl-alpha-D-muramoyl-L-alanyl-D-glutamate + meso-2,6-diaminopimelate + ATP = UDP-N-acetyl-alpha-D-muramoyl-L-alanyl-gamma-D-glutamyl-meso-2,6-diaminopimelate + ADP + phosphate + H(+) [RHEA:23676]
Member: peptidoglycan glycosyltransferase (EC 2.4.99.28). Genes: mtgA (SAMN04488101_11663, A0A1W2EUC3)
  [GlcNAc-(1->4)-Mur2Ac(oyl-L-Ala-gamma-D-Glu-L-Lys-D-Ala-D-Ala)](n)-di-trans,octa-cis-undecaprenyl diphosphate + beta-D-GlcNAc-(1->4)-Mur2Ac(oyl-L-Ala-gamma-D-Glu-L-Lys-D-Ala-D-Ala)-di-trans,octa-cis-undecaprenyl diphosphate = [GlcNAc-(1->4)-Mur2Ac(oyl-L-Ala-gamma-D-Glu-L-Lys-D-Ala-D-Ala)](n+1)-di-trans,octa-cis-undecaprenyl diphosphate + di-trans,octa-cis-undecaprenyl diphosphate + H(+) [RHEA:23708]
Member: UDP-N-acetylmuramoyl-tripeptide--D-alanyl-D-alanine ligase (EC 6.3.2.10). Genes: murF (SAMN04488101_102604, A0A1W2BLU0)
  D-alanyl-D-alanine + UDP-N-acetyl-alpha-D-muramoyl-L-alanyl-gamma-D-glutamyl-meso-2,6-diaminopimelate + ATP = UDP-N-acetyl-alpha-D-muramoyl-L-alanyl-gamma-D-glutamyl-meso-2,6-diaminopimeloyl-D-alanyl-D-alanine + ADP + phosphate + H(+) [RHEA:28374]
Member: phospho-N-acetylmuramoyl-pentapeptide-transferase (EC 2.7.8.13). Genes: mraY (SAMN04488101_107243, A0A1W2DNL1)
  UDP-N-acetyl-alpha-D-muramoyl-L-alanyl-gamma-D-glutamyl-meso-2,6-diaminopimeloyl-D-alanyl-D-alanine + di-trans,octa-cis-undecaprenyl phosphate = di-trans,octa-cis-undecaprenyl diphospho-N-acetyl-alpha-D-muramoyl-L-alanyl-D-glutamyl-meso-2,6-diaminopimeloyl-D-alanyl-D-alanine + UMP [RHEA:28386]
Member: undecaprenyldiphospho-muramoylpentapeptide beta-N-acetylglucosaminyltransferase (EC 2.4.1.227). Genes: murG (SAMN04488101_107240, A0A1W2DNJ4)
  di-trans,octa-cis-undecaprenyl diphospho-N-acetyl-alpha-D-muramoyl-L-alanyl-D-glutamyl-meso-2,6-diaminopimeloyl-D-alanyl-D-alanine + UDP-N-acetyl-alpha-D-glucosamine = di-trans,octa-cis-undecaprenyl diphospho-[N-acetyl-alpha-D-glucosaminyl-(1->4)]-N-acetyl-alpha-D-muramoyl-L-alanyl-D-glutamyl-meso-2,6-diaminopimeloyl-D-alanyl-D-alanine + UDP + H(+) [RHEA:31227]
Other members. Genes: SAMN04488101_10220 (A0A1W2B0S7), SAMN04488101_106164 (A0A1W2DCA4), SAMN04488101_10722 (A0A1W2DHT9), SAMN04488101_116111 (A0A1W2EWG7)
